Methylglyoxal degradation in Pantoea coffeiphila

Class: Secondary metabolite metabolism. Proteins placed by automatic annotation (unreviewed entries).

Sub-pathway: (R)-lactate from methylglyoxal
Step 1 of 2: lactoylglutathione lyase (EC 4.4.1.5). Genes: CQW29_22370 (A0A2S9I5Y8)
  (R)-S-lactoylglutathione = methylglyoxal + glutathione [RHEA:19069]
Step 2 of 2: hydroxyacylglutathione hydrolase (EC 3.1.2.6). Genes: gloB (CQW29_00045, A0A2S9IGZ8)
  an S-(2-hydroxyacyl)glutathione + H2O = a 2-hydroxy carboxylate + glutathione + H(+) [RHEA:21864]
